AGORA2 Edwardsiella tarda EIB202: Inositol phosphate metabolism
Organism: Edwardsiella tarda EIB202
10 reactions and 8 genes.

- D-2,3-Diketo 4-deoxy-epi-inositol + H2O => 5-Deoxy glucuronic acid + H+ in the cytosol. D-2,3-Dikety 4-deoxy-epi-inisitol dehydratase (EC 3.7.1.22), encoded by ETAE_RS09305.
- H2O + 1-phosphatidyl-1D-myo-inositol 3,4-bisphosphate(5-) => 1-phosphatidyl-1D-myo-inositol 3-phosphate(3-) + phosphate in the cytosol. 1-Phosphatidyl-1D-Myo-Inositol-3, 4-Bisphosphate 4-Phosphohydrolase (EC 3.1.3.66), encoded by ETAE_RS01780.
- H2O + 1-phosphatidyl-1D-myo-inositol 3,4-bisphosphate(5-) => 1-phosphatidyl-1D-myo-inositol 4-phosphate(3-) + phosphate in the cytosol. Phosphatidylinositol-3, 4, 5-Trisphosphate 3-Phosphatase (EC 3.1.3.67), encoded by hxpB.
- H2O + 1D-myo-Inositol 1,3-bisphosphate => 1D-myo-inositol 1-phosphate(2-) + phosphate in the cytosol. Inositol-1, 3-Bisphosphate 3-Phosphatase (EC 3.1.3.64), encoded by hxpB.
- H2O + 1D-myo-inositol 1-phosphate(2-) => myo-inositol + phosphate in the cytosol. Myo-Inositol 1-Phosphatase (EC 3.1.3.25), encoded by ETAE_RS13105.
- ATP + 1D-myo-inositol 1,4,5-trisphosphate(6-) => ADP + H+ + 1D-myo-inositol 1,3,4,5-tetrakisphosphate(8-) in the cytosol. Inositol-1, 4, 5-Trisphosphate 3-Kinase, encoded by lpxK or ETAE_RS10080.
- H2O + 1D-myo-Inositol 3,4-bisphosphate => 1D-myo-inositol 3-phosphate(2-) + phosphate in the cytosol. Inositol-3, 4-Bisphosphate 4-Phosphatase (EC 3.1.3.66), encoded by ETAE_RS01780.
- H2O + 1D-myo-inositol 3-phosphate(2-) => myo-inositol + phosphate in the cytosol. Myo-Inositol 3-Phosphatase (EC 3.1.3.25), encoded by ETAE_RS13105.
- H2O + 1D-myo-inositol 4-phosphate(2-) => myo-inositol + phosphate in the cytosol. Myo-Inositol 4-Phosphatase (EC 3.1.3.25), encoded by ETAE_RS13105.
- H2O + myo-inositol hexakisphosphate(12-) <=> myo-inositol 1,3,4,5,6-pentakisphosphate(10-) + phosphate in the cytosol. myo-Inositol-hexakisphosphate 6-phosphohydrolase, encoded by serB or ETAE_RS02595.